ascorbate glutathione cycle

Organism: Thellungiella parvula
Source: TparvulaCyc enzyme list, placed on PMN pathways by enzyme name (computationally predicted pathway/genome database)

Identifier: PWY-2261
Synonyms: hydrogen peroxide detoxification
Pathway class: Reactive Oxygen Species Degradation
Evidence in the reference record: computational

Summary (from the reference record of this pathway):
Many metabolic processes, including respiration, photosynthetic electron transport and oxidation of glycolate in photorespiration, generate active oxygen species such as singleton oxygen and hydrogen peroxide. The toxic singleton oxygen and hydrogen peroxide can damage membrane lipids and certain enzymes and thus interrupt the cell function. The ascorbate-glutathione cycle scavenges hydrogen peroxide. In this cycle, ascorbate and glutathione are not consumed. They transfer reducing power from NADPH and reduce hydrogen peroxide to H2O. Hydrogen peroxide is reduced to H2O by ascorbate peroxidase using ascorbate, which generates monodehydroascorbate. Monodehydroascorbate is a radical. It can be reduced to ascorbate by monodehydroascorbate reductase. If not reduced rapidly, monodehydroascorbate is disproportionated into ascorbate and dehydroascorbate. Dehydroascorbate is reduced to ascorbate by dehydroascorbate reductase using reduced glutathione as the reducing agent. Oxidized glutathione is in-turn reduced by glutathione reductase using NADPH. The ascorbate-glutathione cycle presents in at least four different subcellular locations including the cytosol, chloroplast, mitochondrion and peroxisome. Studies of the Arabidopsis enzymes of the pathway show that the same set of enzymes, including ascorbate peroxidase, monodehydroascorbate reductase and glutathione reductase, are dual targeted to chloroplast and mitochondrion[PMID 12954611].

Reaction steps:
1. dehydroascorbate + 2 glutathione => L-ascorbate + glutathione disulfide (EC 1.8.5.1; 1.8.5.1-RXN)
   enzyme: dehydroascorbate reductase, encoded by TP6G27450, TP6G31660, TP4G20550, TP1G17420, TP5G30440, TP7G30800, TP3G13960
   follows step 4
2. 2 L-ascorbate + hydrogen peroxide + 2 H+ => 2 monodehydroascorbate radical + 2 H2O (EC 1.11.1.11; RXN-3521)
   enzyme: L-ascorbate peroxidase, encoded by TP3G30010, TP1G06570, TP7G30080, TP5G32650, TP7G32760, TP7G33740, TP6G08630, TP6G09510, TP3G07970
   follows step 3
3. H+ + 2 monodehydroascorbate radical + NADPH => 2 L-ascorbate + NADP+ + 2 H+ (EC 1.6.5; RXN-3522)
   no enzyme is linked to this step in the database
4. 2 monodehydroascorbate radical => L-ascorbate + dehydroascorbate + 2 H+ (RXN-3523; spontaneous)
   follows step 2

Genes (16): TP6G27450, TP6G31660, TP4G20550, TP1G17420, TP5G30440, TP7G30800, TP3G13960, TP3G30010, TP1G06570, TP7G30080, TP5G32650, TP7G32760, TP7G33740, TP6G08630, TP6G09510, TP3G07970
